Regulon: Bv8_196260_ukur targets
Species: Beta vulgaris
Database: PlantRegMap
Method: promoter scan with the factor's binding motif, no further support

Genes with the motif in their promoter (339):
Bv3_066350_xfje, Bv8_193090_kary, Bv8_184890_dece, Bv_041561z8014, Bv8_197750_zxpu, Bv3_059650_igcz, Bv1_012961z137, Bv9_221870_ruqu, Bv2_038251z484, Bv2_041890_enen, Bv7_156630_ccdk, Bv1_002210_qseg, Bv6_134050_gymc, Bv8_190670_cpwr, Bv2_039490_xiud, Bv3_055220_osmq, Bv_041851z8191, Bv_034201z4701, Bv9_208670_jjfi, Bv_034371z4761, Bv1_011470_xeej, Bv5_105451z1360, Bv6_146050_ehmt, Bv4_095690_giwn, Bv8_185400_fwpc,
Bv2_044700_hqix, Bv_035121z5021, Bv_019221z1102, Bv_003660_uoyx, Bv8_195270_nhxe, Bv5_099000_muim, Bv4_074000_aqmk, Bv3_052060_jtxa, Bv8_185481z2731, Bv9_211740_ysmc, Bv6_143851z2027, Bv5_098030_aoom, Bv_007840_zutx, Bv5_116370_tnqr, Bv2_025850_duek, Bv1_017370_udfw, Bv8_200980_ojda, Bv4_084461z1030, Bv4_094071z1195, Bv3_063070_gigt, Bv9_210580_ppkk, Bv4_084500_cgqi, Bv6_130980_kapn, Bv9_206740_yzhr, Bv6_154170_rnpy,
Bv7_158750_cfxs, Bv8_181560_oycm, Bv3_070410_fhdx, Bv1_016240_tjdp, Bv9_205950_eijr, Bv_033810_joie, Bv_021651z1568, Bv5_100880_qdgj, Bv3_059150_zokm, Bv4_096631z1285, Bv2_032400_tiuj, Bv5_106290_egyp, Bv8_201390_ozzg, Bv_026860_asjo, Bv3_053350_qhgs, Bv5_104330_mwyu, Bv6_127430_ayaf, Bv2_037570_yomk, Bv_027311z2733, Bv4_094870_jujt, Bv8_185280_aakm, Bv5_124890_uzqm, Bv3_057710_twnj, Bv5_115400_cihq, Bv1_020780_damt,
Bv7_177390_ixxm, Bv_034350_fprh, Bv5_107740_ewgx, Bv_019501z1190, Bv8_200410_usng, Bv_003150_gijj, Bv7_169520_osqk, Bv_040211z7274, Bv7_160130_ygqf, Bv_016800_hwqi, Bv_016961z689, Bv_008480_ntna, Bv6_128000_kmaz, Bv_039331z6809, Bv8_184550_rdwg, Bv5_123180_zish, Bv2_047760_jann, Bv8_186060_sehk, Bv2_034220_scas, Bv4_095140_ondm, Bv_000230_imei, Bv8_200571z2959, Bv1_013791z177, Bv_036711z5640, Bv8_190490_cgqx,
Bv8_199140_zrhd, Bv6_144131z2040, Bv_012831z399, Bv_017961z865, Bv1_018340_dqjo, Bv8_189570_rqne, Bv5_110251z1482, Bv3_061850_gcfz, Bv2_037190_dkec, Bv7_167330_wpyy, Bv2_039840_tcnk, Bv8_186200_nsez, Bv5_099431z1315, Bv_005980_ohuk, Bv_025321z2295, Bv2_033680_jqxk, Bv_034911z4934, Bv5_124580_jupc, Bv8_190500_kwfo, Bv_030981z3687, Bv3_063530_jhtf, Bv8_201080_utyj, Bv6_156141z2245, Bv1_019481z250, Bv7_160720_jzkt,
Bv2_033210_czwc, Bv6_143061z1995, Bv5_103230_fize, Bv3_063180_ujux, Bv5_123200_druz, Bv5_102950_kxpz, Bv7_171270_mgfh, Bv8_198000_nnok, Bv5_107730_otke, Bv8_189810_eewh, Bv2_045470_hpio, Bv5_118800_duaq, Bv8_189660_pqak, Bv5_125260_ejxd, Bv5_111320_uokg, Bv8_202131z3011, Bv7_178690_yshc, Bv1_023250_tmsm, Bv4_085710_gdzh, Bv5_112781z1591, Bv9_205051z3044, Bv8_183420_smmf, Bv7_178280_ctwo, Bv8_195840_uooi, Bv_013780_jweu,
Bv2_042240_sgjc, Bv1_011000_hqto, Bv2_025750_azsu, Bv9_219530_ntow, Bv_036241z5456, Bv2_025710_odqo, Bv4_075950_umwq, Bv1_010620_eiiy, Bv4_082790_aeju, Bv_004810_cadi, Bv_002551z88, Bv6_137580_wnrf, Bv6_138000_szwx, Bv5_103440_ineg, Bv1_020890_kqwp, Bv3_064410_xauq, Bv6_137930_hmdf, Bv5_119580_dudn, Bv7_172810_hgfi, Bv5_119520_tnce, Bv9_214420_dyyy, Bv5_119910_cjhh, Bv3_056910_oacn, Bv_022480_hknm, Bv_021741z1585,
Bv5_114310_fqgf, Bv2_024120_wxuh, Bv5_119970_ctha, Bv5_110231z1481, Bv2_033670_rsdc, Bv6_129940_nmnx, Bv_042941z9127, Bv1_023110_zkrg, Bv1_012721z123, Bv_004070_xypg, Bv_042051z8360, Bv_030841z3638, Bv5_114350_cnci, Bv8_189290_iucz, Bv4_083671z1009, Bv3_050000_sanj, Bv2_036140_unun, Bv2_025460_xhyw, Bv7_168220_tqgd, Bv8_192351z2919, Bv6_147470_qqmp, Bv8_183330_tcon, Bv5_124801z1717, Bv3_066900_madm, Bv9_225070_jpic,
Bv2_043570_rmou, Bv8_189800_fnpj, Bv6_134160_azgu, Bv1_016100_memx, Bv2_037670_dqyh, Bv9_214750_icra, Bv5_120690_mquo, Bv8_191051z2911, Bv7_174200_gsdp, Bv7_161660_wzop, Bv6_141131z1914, Bv1_020710_zagw, Bv_029070_yaih, Bv8_195890_csqo, Bv6_128750_xswk, Bv5_111900_kdem, Bv3_068590_pruc, Bv1_013790_jjwp, Bv5_107090_ttex, Bv5_102600_qkex, Bv_033630_hryo, Bv8_189150_usga, Bv1_017230_wmjs, Bv1_006410_cxzg, Bv4_092300_canj,
Bv6_150280_xkfx, Bv5_110101z1467, Bv_038021z6228, Bv9_220450_qcfr, Bv4_084960_ywaq, Bv6_128010_ggos, Bv4_076130_kert, Bv1_013021z144, Bv7_166390_ekrr, Bv9_222330_fsfa, Bv6_130820_pqps, Bv6_141950_gmyf, Bv5_103570_rjqt, Bv5_101610_ghym, Bv5_117160_ufxu, Bv7_166931z2533, Bv4_084541z1032, Bv8_195200_nxso, Bv7_161761z2328, Bv5_107881z1405, Bv5_124120_dfss, Bv1_019160_aqcf, Bv5_122200_qmjn, Bv_037131z5836, Bv1_006210_cpwk,
Bv_001491z40, Bv_042311z8586, Bv_017261z732, Bv7_168530_kkms, Bv5_122010_zewx, Bv3_050250_agfa, Bv_036220_kucq, Bv6_155631z2216, Bv_037891z6155, Bv7_168461z2574, Bv7_160420_anjf, Bv9_209610_zafa, Bv7_173860_cmin, Bv1_009490_qckh, Bv6_142231z1957, Bv2_045500_kpis, Bv2_033720_ctmu, Bv_008760_irpd, Bv4_075370_rrhm, Bv2_023850_dpwr, Bv4_081280_ezjw, Bv4_090120_xupn, Bv4_076440_iwyj, Bv8_181920_ayuw, Bv5_125151z1724,
Bv8_190660_iuxp, Bv8_197970_cpyp, Bv7_165160_acoj, Bv5_115480_dirf, Bv6_132120_uwxc, Bv9_222110_roje, Bv5_105600_hjgh, Bv1_009500_nhnk, Bv6_138861z1861, Bv4_076810_zjgd, Bv5_110070_ersj, Bv_041691z8100, Bv3_052640_ymhm, Bv6_144670_fumc, Bv7_158650_casm, Bv2_043760_nhgm, Bv7_180651z2695, Bv8_199340_zxjy, Bv4_087431z1115, Bv1_004340_twtp, Bv1_012991z140, Bv2_037660_inmm, Bv5_116590_uprw, Bv_020910_deuq, Bv5_111560_tcwd,
Bv8_191001z2909, Bv5_119650_ptiz, Bv4_090710_jgof, Bv8_196240_smnc, Bv_017401z774, Bv5_125231z1730, Bv7_165031z2452, Bv2_041001z565, Bv9_218220_kaca, Bv_009570_ecew, Bv8_182911z2707, Bv_028241z2957, Bv6_132950_zmxt, Bv2_034930_mnuh, Bv1_014130_eyjx, Bv4_086890_njyo, Bv8_194610_zorw, Bv2_043240_aada, Bv2_028270_dkfz, Bv8_186080_teto, Bv7_170970_kdgd, Bv5_104100_unef, Bv9_208840_wxsg, Bv6_136710_ooqm, Bv1_009170_exam,
Bv1_021330_sfoa, Bv1_017510_akrj, Bv6_143191z2001, Bv2_027500_qcau, Bv1_017830_dnqp, Bv6_134170_yxpq, Bv_026911z2654, Bv7_175720_xxez, Bv5_107330_woke, Bv6_149230_wrmg, Bv3_049730_msxr, Bv7_162520_mfxz, Bv1_009000_oyaw, Bv7_172790_fjsr
